Pathway: Glycine, serine and threonine metabolism - Qipengyuania citrea
KEGG pathway qci00260
Organism: Qipengyuania citrea (Prokaryotes > Bacteria > Alphaproteobacteria > Qipengyuania)
Derived from the reference map by orthology, which does not show that the pathway is active here.
Class: Metabolism > Amino acid metabolism

Threonine biosynthesis, aspartate => homoserine => threonine (module M00018, complete in this genome)
(1) L-Aspartate => 4-Phospho-L-aspartate. ATP + L-Aspartate <=> ADP + 4-Phospho-L-aspartate (R00480, EC 2.7.2.4). Catalysed by aspartate kinase: NCF85_12460.
(2) 4-Phospho-L-aspartate => L-Aspartate 4-semialdehyde. L-Aspartate 4-semialdehyde + Orthophosphate + NADP+ <=> 4-Phospho-L-aspartate + NADPH + H+ (R02291, EC 1.2.1.11). Catalysed by aspartate-semialdehyde dehydrogenase: NCF85_07415.
(3) L-Aspartate 4-semialdehyde <=> L-Homoserine. L-Homoserine + NAD+ <=> L-Aspartate 4-semialdehyde + NADH + H+ (R01773, EC 1.1.1.3). Catalysed by homoserine dehydrogenase: NCF85_14165. Alternatively: L-Homoserine + NADP+ <=> L-Aspartate 4-semialdehyde + NADPH + H+ (R01775, EC 1.1.1.3). Catalysed by homoserine dehydrogenase: NCF85_14165.
(4) L-Homoserine => O-Phospho-L-homoserine. ATP + L-Homoserine <=> ADP + O-Phospho-L-homoserine (R01771, EC 2.7.1.39). Catalysed by homoserine kinase type II: thrB (NCF85_02185).
(5) O-Phospho-L-homoserine => L-Threonine. O-Phospho-L-homoserine + H2O <=> L-Threonine + Orthophosphate (R01466, EC 4.2.3.1). Catalysed by threonine synthase: thrC (NCF85_09360).

Serine biosynthesis, glycerate-3P => serine (module M00020, complete in this genome)
(1) 3-Phospho-D-glycerate <=> 3-Phosphonooxypyruvate. 3-Phospho-D-glycerate + NAD+ <=> 3-Phosphonooxypyruvate + NADH + H+ (R01513, EC 1.1.1.95). Catalysed by D-3-phosphoglycerate dehydrogenase / 2-oxoglutarate reductase: serA (NCF85_02495).
(2) 3-Phosphonooxypyruvate <=> O-Phospho-L-serine. O-Phospho-L-serine + 2-Oxoglutarate <=> 3-Phosphonooxypyruvate + L-Glutamate (R04173, EC 2.6.1.52). Catalysed by phosphoserine aminotransferase: NCF85_02490.
(3) O-Phospho-L-serine => L-Serine. O-Phospho-L-serine + H2O <=> L-Serine + Orthophosphate (R00582, EC 3.1.3.3). Catalysed by phosphoserine phosphatase: serB (NCF85_05220).

Glycine cleavage system (module M00621, complete in this genome)
(1) Glycine + Lipoylprotein <=> [Protein]-S8-aminomethyldihydrolipoyllysine + CO2 (R03425, EC 1.4.4.2). Catalysed by glycine cleavage system P protein (glycine dehydrogenase) subunit 1: gcvPA (NCF85_01060); glycine cleavage system P protein (glycine dehydrogenase) subunit 2: gcvPB (NCF85_01065).
(2) [Protein]-S8-aminomethyldihydrolipoyllysine + Tetrahydrofolate <=> Dihydrolipoylprotein + 5,10-Methylenetetrahydrofolate + Ammonia (R04125, EC 2.1.2.10). Catalysed by glycine cleavage system T protein (aminomethyltransferase): gcvT (NCF85_01050).
(3) Dihydrolipoylprotein => Lipoylprotein. Dihydrolipoylprotein + NAD+ <=> Lipoylprotein + NADH + H+ (R03815, EC 1.8.1.4). Catalysed by dihydrolipoyl dehydrogenase: lpdA (NCF85_04150), lpdA (NCF85_06165).
(4) From the substrate of step 2: Glycine + Tetrahydrofolate => Ammonia + 5,10-Methylenetetrahydrofolate. Glycine + Tetrahydrofolate + NAD+ <=> 5,10-Methylenetetrahydrofolate + Ammonia + CO2 + NADH + H+ (R01221, EC 1.4.1.27). Catalysed by glycine cleavage system P protein (glycine dehydrogenase) subunit 1: gcvPA; glycine cleavage system P protein (glycine dehydrogenase) subunit 2: gcvPB; dihydrolipoyl dehydrogenase: lpdA; glycine cleavage system T protein (aminomethyltransferase): gcvT; glycine cleavage system H protein: gcvH (NCF85_01055).

Further reactions
  Glycine <=> L-Serine. 5,10-Methylenetetrahydrofolate + Glycine + H2O <=> Tetrahydrofolate + L-Serine (R00945, EC 2.1.2.1). Catalysed by glycine hydroxymethyltransferase: NCF85_05340.
  L-Serine => Pyruvate. L-Serine <=> Pyruvate + Ammonia (R00220, EC 4.3.1.17, 4.3.1.19). Catalysed by L-serine dehydratase: NCF85_15905; threonine dehydratase: NCF85_02245, NCF85_03625.
  L-Threonine <=> Glycine. L-Threonine <=> Glycine + Acetaldehyde (R00751, EC 4.1.2.48). Catalysed by threonine aldolase: NCF85_14285.
  Glycine => 5-Aminolevulinate. Succinyl-CoA + Glycine <=> 5-Aminolevulinate + CoA + CO2 (R00830, EC 2.3.1.37). Catalysed by 5-aminolevulinate synthase: hemA (NCF85_03685).
  Glycine <=> L-Allothreonine. L-Allothreonine <=> Glycine + Acetaldehyde (R06171, EC 4.1.2.48). Catalysed by threonine aldolase: NCF85_14285.
  L-Threonine => 2-Oxobutanoate. L-Threonine <=> 2-Oxobutanoate + Ammonia (R00996, EC 4.3.1.19). Catalysed by threonine dehydratase: NCF85_02245, NCF85_03625.
  L-Serine => Phosphatidylserine. CDP-diacylglycerol + L-Serine <=> CMP + Phosphatidylserine (R01800, EC 2.7.8.8). Catalysed by CDP-diacylglycerol---serine O-phosphatidyltransferase: NCF85_08795.
  L-Serine => L-Tryptophan. L-Serine + Indoleglycerol phosphate <=> L-Tryptophan + D-Glyceraldehyde 3-phosphate + H2O (R02722, EC 4.2.1.20). Catalysed by tryptophan synthase alpha chain: trpA (NCF85_07570); tryptophan synthase beta chain: trpB (NCF85_07565).
  2-Phospho-D-glycerate <=> 3-Phospho-D-glycerate (R01518, EC 5.4.2.11). Catalysed by 2,3-bisphosphoglycerate-dependent phosphoglycerate mutase: gpmA (NCF85_14315).

Modules complete in this genome
  Serine biosynthesis, glycerate-3P => serine (M00020)
  Threonine biosynthesis, aspartate => homoserine => threonine (M00018)
  Glycine cleavage system (M00621)
